TRNA-queuosine biosynthesis in Salegentibacter echinorum

Class: tRNA modification. Proteins placed by automatic annotation (unreviewed entries).

Member: tRNA-guanosine(34) preQ1 transglycosylase (EC 2.4.2.29). Genes: tgt (SAMN05444483_11548, A0A1M5KM90)
  7-aminomethyl-7-carbaguanine + guanosine(34) in tRNA = 7-aminomethyl-7-carbaguanosine(34) in tRNA + guanine [RHEA:24104]
Member: S-adenosylmethionine:tRNA ribosyltransferase-isomerase (EC 2.4.99.17). Genes: queA (SAMN05444483_104118, A0A1M5GDV0)
  7-aminomethyl-7-carbaguanosine(34) in tRNA + S-adenosyl-L-methionine = epoxyqueuosine(34) in tRNA + adenine + L-methionine + 2 H(+) [RHEA:32155]
Member: epoxyqueuosine reductase (EC 1.17.99.6). Genes: queG (SAMN05444483_10565, A0A1M5HB13)
  epoxyqueuosine(34) in tRNA + AH2 = queuosine(34) in tRNA + A + H2O [RHEA:32159]
